Propanoate degradation in Azotobacter chroococcum NCIMB 8003

Class: Organic acid metabolism. Proteins placed by automatic annotation (unreviewed entries).

Member: aconitate hydratase (EC 4.2.1.3); 2-methylisocitrate dehydratase (EC 4.2.1.99). Genes: acnB (Achr_2760, A0A0C4WNX3), acnB (Achr_23090, A0A0C4WTS2)
  citrate = D-threo-isocitrate [RHEA:10336]
  (2S,3R)-3-hydroxybutane-1,2,3-tricarboxylate = 2-methyl-cis-aconitate + H2O [RHEA:17941]
Member: methylisocitrate lyase (EC 4.1.3.30). Genes: prpB (Achr_23330, A0A0C4WMV9)
  (2S,3R)-3-hydroxybutane-1,2,3-tricarboxylate = pyruvate + succinate [RHEA:16809]
